Pathway: Flagellar assembly - Rosistilla oblonga
KEGG pathway rol02040
Organism: Rosistilla oblonga (Prokaryotes > Bacteria > Planctomycetota > Rosistilla)
Genes are placed on KEGG's reference pathway by orthology. The organism may not use every step.
Class: Cellular Processes > Cell motility

Genes
CA51_09200: flagellar hook-basal body protein FliE [K02408]
CA51_09190: flagellar MS-ring protein [K02409]
fliG_1 (CA51_09790): Flagellar motor switch protein FliG [K02410]
fliG_2 (CA51_38710): Flagellar motor switch protein FliG [K02410]
CA51_09780: flagellar assembly protein H [K02411]
yscN (CA51_09770): putative ATP synthase YscN [K02412; EC 7.4.2.8]
CA51_09760: flagellar biosynthesis chaperone [K02413]
CA51_09740: Flagellar hook-length control protein FliK [K02414]
fliM (CA51_07030): Flagellar motor switch protein FliM [K02416]
fliN_1 (CA51_28270): Flagellar motor switch protein FliN [K02417]
fliN_2 (CA51_51640): Flagellar motor switch protein FliN [K02417]
CA51_51630: Flagellar biosynthesis protein, FliO [K02418]
fliP (CA51_51610): Flagellar biosynthetic protein FliP precursor [K02419]
fliQ (CA51_51600): Flagellar biosynthetic protein FliQ [K02420]
CA51_51590: flagellar biosynthesis protein FliR [K02421]
flhA (CA51_11830): Flagellar biosynthesis protein FlhA [K02400]
flhB (CA51_51580): Flagellar biosynthetic protein FlhB [K02401]
CA51_12380: flagellar basal body P-ring biosynthesis protein FlgA [K02386]
flgB (CA51_09220): Flagellar basal body rod protein FlgB [K02387]
flgC (CA51_09210): Flagellar basal-body rod protein FlgC [K02388]
flgD (CA51_09730): Basal-body rod modification protein FlgD [K02389]
flgE (CA51_09720): Flagellar hook protein FlgE [K02390]
flgG_1 (CA51_12360): Flagellar basal-body rod protein FlgG [K02391]
flgG_2 (CA51_12370): Flagellar basal-body rod protein FlgG [K02392]
flgH (CA51_12390): Flagellar L-ring protein precursor [K02393]
flgI (CA51_12400): Flagellar P-ring protein precursor [K02394]
flgK (CA51_17390): Flagellar hook-associated protein 1 [K02396]
CA51_40740: flagellar hook-associated protein FlgL [K02397]
fliC (CA51_32370): B-type flagellin [K02406]
fliD (CA51_32360): Flagellar hook-associated protein 2 [K02407]
CA51_14380: flagellar protein FliS [K02422]
pomA (CA51_51670): Chemotaxis protein PomA [K02556]
yiaD (CA51_43310): putative lipoprotein YiaD precursor [K02557]
motB (CA51_51660): Motility protein B [K02557]
CA51_10290: Anti-sigma-28 factor, FlgM [K02398]
sigA_1 (CA51_06070): RNA polymerase sigma factor SigA [K03086]
sigA_2 (CA51_07900): RNA polymerase sigma factor SigA [K03086]
sigA_3 (CA51_09890): RNA polymerase sigma factor SigA [K03086]
sigA_4 (CA51_19960): RNA polymerase sigma factor SigA [K03086]
sigA_5 (CA51_20580): RNA polymerase sigma factor SigA [K03086]
rpoD (CA51_29380): RNA polymerase sigma factor RpoD [K03086]
sigA_6 (CA51_43530): RNA polymerase sigma factor SigA [K03086]
hrdB (CA51_44320): RNA polymerase principal sigma factor HrdB [K03086]
rpoS (CA51_50300): RNA polymerase sigma factor RpoS [K03086]
rpoN (CA51_21570): RNA polymerase sigma-54 factor [K03092]
fliA (CA51_11800): RNA polymerase sigma factor FliA [K02405]
